One subsystem of 488730.15 (emmamglass/ProbioticsAndWomensHealth), a genome-scale metabolic model of Burkholderia arboris: 16 reactions and 29 genes.
The model file names no subsystems; reactions are grouped by the subsystem or pathway that their identifiers have in BiGG, VMH, KEGG or MetaCyc, so a group may be only a fragment of its pathway.
Gene identifiers with a prefix, such as bstl:BBJ41_38165, appear to be sequence matches in KEGG and can belong to other species.

1. D-Glucuronolactone:NAD+ oxidoreductase, EC 1.2.1.3
   Glucurone + 2 H2O + NAD ⇌ D-Glucarate + NADH + 3 H+  (cytosol)
   Genes: bstl:BBJ41_38165 or bcn:Bcen_1806 or bxe:Bxe_A0172 or bstl:BBJ41_29840 or bstl:BBJ41_37850 or bstl:BBJ41_38025 or bct:GEM_3210 or bpyr:ABD05_34095 or bpyr:ABD05_14905 or sld:T261_0279

2. D-Glucarate hydro-lyase, EC 4.2.1.40
   D-Glucarate ⇌ 5-Dehydro-4-deoxy-D-glucarate + H2O  (cytosol)
   Genes: bpyr:ABD05_07090 or bur:Bcep18194_A4275

3. 5-Dehydro-4-deoxy-D-glucarate tartronate-semialdehyde-lyase, EC 4.1.2.20
   5-Dehydro-4-deoxy-D-glucarate ⇌ Tartronate semialdehyde + Pyruvate  (cytosol)
   Genes: bsem:WJ12_15610

4. rxn02346, EC 4.1.2.20
   Pyruvate + Tartronate semialdehyde ⇌ 2-Dehydro-3-deoxy-D-glucarate  (cytosol)
   Genes: bsem:WJ12_15610

5. D-glucarate hydro-lyase, EC 4.2.1.40
   D-Glucarate ⇌ 2-Dehydro-3-deoxy-D-glucarate + H2O  (cytosol)
   Genes: bpyr:ABD05_07090 or bur:Bcep18194_A4275

6. 5-Dehydro-4-deoxy-D-glucarate hydro-lyase (decarboxylating), EC 4.2.1.41
   5-Dehydro-4-deoxy-D-glucarate + H+ → H2O + CO2 + 2,5-Dioxopentanoate  (cytosol)
   Genes: bstl:BBJ41_26560

7. D-galactarate hydro-lyase, EC 4.2.1.42
   D-Mucic acid → H2O + 5-Dehydro-4-deoxy-D-glucarate  (cytosol)
   Genes: ssyi:EKG83_18845 or bced:DM42_5463

8. L-Galactose:Nad+ 1-Oxidoreductase, EC 1.1.1.122, 1.1.1.316
   L-Galactose + NAD ⇌ L-Galactono-1,4-lactone + NADH + H+  (cytosol)
   Genes: bri:FDF13_08190 or bcep:APZ15_33875 or hadh:FRZ61_39140 or bcep:APZ15_33890

9. L-Gulono-1,4-Lactone:Oxygen 2-Oxidoreductase, EC 1.1.3.8
   L-Gulonolactone + O2 → L-xylo-Hexulonolactone + H2O2  (cytosol)
   Genes: riv:Riv7116_6302 or sfc:Spiaf_0243

10. rxn00449, EC 1.1.3.8
   L-Ascorbate + H+ ⇌ L-xylo-Hexulonolactone  (cytosol)
   Genes: riv:Riv7116_6302 or sfc:Spiaf_0243

11. L-ascorbate 6-phosphate lactonase, EC 3.1.1.-
   L-Ascorbate 6-phosphate + H2O ⇌ 3-keto-L-gulonate-6-phosphate  (cytosol)
   Genes: pbor:BSF38_01738

12. L-Gulono-1,4-lactone lactonohydrolase, EC 3.1.1.17, 3.1.1.25
   H2O + L-Gulonolactone ⇌ Gulonate + H+  (cytosol)
   Genes: ppuu:PputUW4_03011

13. L-Arabinose:NAD+ 1-oxidoreductase, EC 1.1.1.46
   alpha-L-Arabinose + NAD ⇌ NADH + H+ + L-Arabinono-1,4-lactone  (cytosol)
   Genes: bsem:WJ12_33855

14. L-Arabinono-1,4-lactone lactonohydrolase, EC 3.1.1.15
   L-Arabinono-1,4-lactone + H2O ⇌ L-Arabinonate + H+  (cytosol)
   Genes: bstl:BBJ41_27795

15. L-Arabinonate hydro-lyase, EC 4.2.1.25
   L-Arabinonate → H2O + 2-Dehydro-3-deoxy-L-pentonate  (cytosol)
   Genes: bcm:Bcenmc03_4585

16. 2-Dehydro-3-deoxy-L-arabinonate hydro-lyase, EC 4.2.1.141, 4.2.1.43
   2-Dehydro-3-deoxy-L-pentonate → H2O + 2,5-Dioxopentanoate  (cytosol)
   Genes: bpyr:ABD05_21635 or bcm:Bcenmc03_4375

Genes: bstl:BBJ41_38165, bcn:Bcen_1806, bxe:Bxe_A0172, bstl:BBJ41_29840, bstl:BBJ41_37850, bstl:BBJ41_38025, bct:GEM_3210, bpyr:ABD05_34095, bpyr:ABD05_14905, sld:T261_0279, bpyr:ABD05_21635, bcm:Bcenmc03_4375, bpyr:ABD05_07090, bur:Bcep18194_A4275, ssyi:EKG83_18845, bced:DM42_5463, bri:FDF13_08190, bcep:APZ15_33875, hadh:FRZ61_39140, bcep:APZ15_33890, bstl:BBJ41_27795, riv:Riv7116_6302, sfc:Spiaf_0243, bsem:WJ12_15610, pbor:BSF38_01738, ppuu:PputUW4_03011, bcm:Bcenmc03_4585, bstl:BBJ41_26560, bsem:WJ12_33855

Subsystem: Ascorbate and aldarate metabolism